# Intestinal immune network for IgA production - Pantherophis guttatus (corn snake)
KEGG pathway pgut04672
Organism: Pantherophis guttatus (corn snake) (Eukaryotes > Animals > Reptiles > Squamata)
Projected from a reference pathway through KEGG orthologs, so not all of it need apply to this organism.
Class: Organismal Systems > Immune system

[Interactions and regulation (reference wiring, genes placed by orthology)]
  117663802 [CD80] activates CD28 by binding.
  CXCL12 binds CXCR4.
  CCL28 binds CCR10.
  CD40LG activates CD40 by binding.

[Genes]
  CD40 (117669598): tumor necrosis factor receptor superfamily member 5 [K03160]
  CD40LG (117679558): tumor necrosis factor ligand superfamily member 5 [K03161]
  CCR10 (117665049): C-C chemokine receptor type 10 [K04185]
  CXCR4 (117669696): C-X-C chemokine receptor type 4 [K04189]
  MAP3K14 (117664727): mitogen-activated protein kinase kinase kinase 14 [K04466; EC 2.7.11.25]
  IL6 (117655168): interleukin-6 [K05405]
  117663802: CD80 antigen [K05412]
  IL15 (117680169): interleukin 15 [K05433]
  IL10 (117664383): interleukin 10 [K05443]
  CCL28 (117679108): C-C motif chemokine 28 [K05513]
  CD28 (117675008): CD28 antigen [K06470]
  ITGA4 (117672216): integrin alpha-4 [K06483]
  ITGB7 (117666481): integrin beta-7 [K06590]
  117675021: inducible T-cell co-stimulator [K06713]
  117657432: H-2 class II histocompatibility antigen, E-S beta chain-like [K06752]
  117657433: DLA class II histocompatibility antigen, DR-1 beta chain-like [K06752]
  117657568: H-2 class II histocompatibility antigen, E-S beta chain-like isoform X1 [K06752]
  117658763: H-2 class II histocompatibility antigen, E-S beta chain-like [K06752]
  117659968: HLA class II histocompatibility antigen, DR alpha chain [K06752]
  117660204: H-2 class II histocompatibility antigen, E-S beta chain-like isoform X1 [K06752]
  117667919: H-2 class II histocompatibility antigen, E-S beta chain-like [K06752]
  117673477: HLA class II histocompatibility antigen, DM beta chain [K06752]
  117673478: class II histocompatibility antigen, M alpha chain [K06752]
  117673525: rano class II histocompatibility antigen, A beta chain-like isoform X1 [K06752]
  132710772: rano class II histocompatibility antigen, A beta chain-like [K06752]
  CXCL12 (117664640): stromal cell-derived factor 1 [K10031]
  117663860: polymeric immunoglobulin receptor-like isoform X1 [K13073]
  PIGR (117663861): polymeric immunoglobulin receptor isoform X1 [K13073]
  TGFB1 (117677694): transforming growth factor beta-1 [K13375]
